Lipid A biosynthesis in Halotalea alkalilenta IHB B 13600

Genome GCF_001648175.1 (Gammaproteobacteria); 9 of 9 orthologous groups present.

- LpxA, Acyl-[acyl carrier protein]--UDP-N-acetylglucosamine O-acyltransferase (COG1043; EC 2.3.1.129): A5892_RS05255 (WP_064121905.1, 255 aa)
- LpxC, UDP-3-O-acyl-N-acetylglucosamine deacetylase (COG0774; EC 3.5.1.108): A5892_RS08790 (WP_064122487.1, 302 aa)
- LpxD, UDP-3-O-[3-hydroxymyristoyl] glucosamine N-acyltransferase (COG1044; EC 2.3.1.191): A5892_RS05245 (WP_064124314.1, 342 aa)
- LpxB, Lipid A disaccharide synthetase (COG0763; EC 2.4.1.182): A5892_RS05260 (WP_064121906.1, 394 aa)
- LpxK, Tetraacyldisaccharide-1-P 4'-kinase (Lipid A 4'-kinase) (COG1663; EC 2.7.1.130): A5892_RS11125 (WP_064122862.1, 347 aa)
- KdsA, 3-deoxy-D-manno-octulosonic acid (KDO) 8-phosphate synthase (COG2877; EC 2.5.1.55): A5892_RS06445 (WP_064122104.1, 285 aa)
- KdsB, CMP-2-keto-3-deoxyoctulosonic acid synthetase (COG1212; EC 2.7.7.38): A5892_RS11135 (WP_064122864.1, 268 aa)
- KdtA, 3-deoxy-D-manno-octulosonic-acid transferase (COG1519; EC 2.4.99.12;EC 2.4.99.13): A5892_RS03340 (WP_082890238.1, 426 aa)
- LpxP, Palmitoleoyl-ACP: Kdo2-lipid-IV acyltransferase (COG1560; EC 2.3.1.242): A5892_RS17000 (WP_064123804.1, 306 aa), A5892_RS17070 (WP_064123815.1, 311 aa)
